Glyoxylate reductase/hydroxypyruvate reductase (D-3-phosphoglycerate dehydrogenase, PHGDH, UniProt Q2KJ79)

Organism: Bos taurus
EC: 1.1.1.95; 1.1.1.399; 1.1.1.37

Function:
Catalyzes the reversible oxidation of 3-phospho-D-glycerate to 3-phosphonooxypyruvate, the first step of the phosphorylated L-serine biosynthesis pathway. Also catalyzes the reversible oxidation of 2-hydroxyglutarate to 2-oxoglutarate and the reversible oxidation of (S)-malate to oxaloacetate.

Reactions catalysed:
D-Lactaldehyde + NAD <=> Pyruvaldehyde + NADH + Hydrogen Ion